Protein modification > cysteine disulfide formation
Brachypodium distachyon, MapMan bin assignment (PLAZA 5.0)

Identifier: 18.12
Parent bin: Protein modification
Child terms with annotated genes: Protein modification > cysteine disulfide formation > endoplasmic reticulum (12); Protein modification > cysteine disulfide formation > chloroplast (3); Protein modification > cysteine disulfide formation > mitochondrion (2); Protein modification > cysteine disulfide formation > apoplast (1)

Protein modification > cysteine disulfide formation > endoplasmic reticulum (12):
- LOC100823041 (protein disulfide isomerase-like 1-5)
- LOC100825013 (protein disulfide isomerase-like 5-3)
- LOC100827673 (protein disulfide isomerase-like 2-2)
- LOC100829554 (endoplasmic reticulum oxidoreductin-1)
- LOC100833755 (protein disulfide isomerase-like 5-2)
- LOC100835881 (protein disulfide isomerase-like 5-1)
- LOC100838474 (protein disulfide isomerase-like 2-1)
- LOC100838637 (protein disulfide isomerase-like 2-3)
- LOC100839875 (protein disulfide isomerase-like 1-2)
- LOC100842556 (protein disulfide isomerase-like 1-4)
- LOC100845644 (endoplasmic reticulum oxidoreductin-1)
- LOC100846545 (protein disulfide-isomerase)

Protein modification > cysteine disulfide formation > chloroplast (3):
- LOC100837113 (protein SPA, chloroplastic)
- LOC100825344 (thiol-disulfide oxidoreductase LTO1)
- LOC100846859 (protein disulfide-isomerase SCO2)

Protein modification > cysteine disulfide formation > mitochondrion (2):
- LOC100823102 (FAD-linked sulfhydryl oxidase ERV1)
- LOC100829761 (mitochondrial intermembrane space import and assembly protein 40 homolog)

Protein modification > cysteine disulfide formation > apoplast (1):
- LOC100836143 (sulfhydryl oxidase 1)
